Organism: Rhizobium favelukesii. Proteins placed by automatic annotation (unreviewed entries).

Sub-pathway: AMP from ADP
Step 1 of 1: adenylate kinase (EC 2.7.4.3). Genes: adk (LPU83_1599, W6R7K4)
  AMP + ATP = 2 ADP [RHEA:12973]

Sub-pathway: AMP from adenine
Step 1 of 1: adenine phosphoribosyltransferase (EC 2.4.2.7). Genes: apt (LPU83_2936, W6RBE2)
  AMP + diphosphate = 5-phospho-alpha-D-ribose 1-diphosphate + adenine [RHEA:16609]

Pathway: AMP biosynthesis via salvage pathway (purine metabolism) in Rhizobium favelukesii.
